Glycolysis in Candidatus Phytoplasma ziziphi

Class: Carbohydrate degradation. Proteins placed by automatic annotation (unreviewed entries).

Sub-pathway: D-glyceraldehyde 3-phosphate and glycerone phosphate from D-glucose
Step 2 of 4: glucose-6-phosphate isomerase (EC 5.3.1.9). Genes: pgi (CWO85_01610, A0A660HMW7)
  alpha-D-glucose 6-phosphate = beta-D-fructose 6-phosphate [RHEA:11816]
Step 3 of 4: 6-phosphofructokinase (EC 2.7.1.11). Genes: CWO85_02260 (A0A660HMR3)
  beta-D-fructose 6-phosphate + ATP = beta-D-fructose 1,6-bisphosphate + ADP + H(+) [RHEA:16109]

Sub-pathway: D-glyceraldehyde 3-phosphate from glycerone phosphate
Step 1 of 1: triose-phosphate isomerase (EC 5.3.1.1). Genes: tpiA (CWO85_02750, A0A660HMY8)
  D-glyceraldehyde 3-phosphate = dihydroxyacetone phosphate [RHEA:18585]

Sub-pathway: pyruvate from D-glyceraldehyde 3-phosphate
Step 2 of 5: phosphoglycerate kinase (EC 2.7.2.3). Genes: pgk (CWO85_02265, A0A660HN68)
  (2R)-3-phosphoglycerate + ATP = (2R)-3-phospho-glyceroyl phosphate + ADP [RHEA:14801]
Step 3 of 5: phosphoglycerate mutase (2,3-diphosphoglycerate-dependent) (EC 5.4.2.11); phosphoglycerate mutase (2,3-diphosphoglycerate-independent) (EC 5.4.2.12). Genes: gpmI (CWO85_02255, A0A660HMQ2)
  (2R)-2-phosphoglycerate = (2R)-3-phosphoglycerate [RHEA:15901]
Step 4 of 5: phosphopyruvate hydratase (EC 4.2.1.11). Genes: eno (CWO85_02250, A0A660HNG3)
  (2R)-2-phosphoglycerate = phosphoenolpyruvate + H2O [RHEA:10164]
Step 5 of 5: pyruvate kinase (EC 2.7.1.40). Genes: pyk (CWO85_02800, A0A660HNE2)
  pyruvate + ATP = phosphoenolpyruvate + ADP + H(+) [RHEA:18157]
